D-Amino acid metabolism - Equus asinus (ass)
KEGG pathway eai00470
Organism: Equus asinus (ass) (Eukaryotes > Animals > Mammals > Perissodactyla)
Genes are placed on KEGG's reference pathway by orthology. The organism may not use every step.
Class: Metabolism > Metabolism of other amino acids

Reactions:
* cis-4-Hydroxy-D-proline => 1-Pyrroline-4-hydroxy-2-carboxylate. cis-4-Hydroxy-D-proline + Oxygen <=> 1-Pyrroline-4-hydroxy-2-carboxylate + Hydrogen peroxide (R04221, EC 1.4.3.3). Catalysed by D-amino-acid oxidase: DAO (106848086).
* D-Ornithine => 5-Amino-2-oxopentanoic acid. D-Ornithine + H2O + Oxygen <=> 5-Amino-2-oxopentanoic acid + Ammonia + Hydrogen peroxide (R02457, EC 1.4.3.3). Catalysed by D-amino-acid oxidase: DAO.
* D-Arginine => 5-Guanidino-2-oxopentanoate. D-Arginine + H2O + Oxygen <=> 5-Guanidino-2-oxopentanoate + Ammonia + Hydrogen peroxide (R02923, EC 1.4.3.3). Catalysed by D-amino-acid oxidase: DAO.
* D-Aspartate => Oxaloacetate. D-Aspartate + H2O + Oxygen <=> Oxaloacetate + Ammonia + Hydrogen peroxide (R00359, EC 1.4.3.1). Catalysed by D-aspartate oxidase: DDO (106847062).
* D-Glutamine => D-Glutamate. D-Glutamine + H2O <=> D-Glutamate + Ammonia (R01579, EC 3.5.1.2). Catalysed by glutaminase: GLS (106828797), GLS2 (106832965).
* D-Glutamate => 5-Oxo-D-proline. D-Glutamate <=> 5-Oxo-D-proline + H2O (R01583, EC 4.2.1.48). Catalysed by D-glutamate cyclase: DGLUCY (106825335).
* L-Serine <=> D-Serine (R00589, EC 5.1.1.18). Catalysed by serine racemase: SRR (106821980).
* D-Proline => 1-Pyrroline-2-carboxylate. D-Proline + Oxygen <=> 1-Pyrroline-2-carboxylate + Hydrogen peroxide (R02894, EC 1.4.3.3). Catalysed by D-amino-acid oxidase: DAO.

Compounds on the reference map, across all species:
Pyruvate; L-Glutamate; 2-Oxoglutarate; Oxaloacetate; Glycine; L-Alanine; L-Lysine; L-Aspartate; L-Arginine; L-Glutamine; L-Serine; L-Methionine; L-Ornithine; L-Phenylalanine; Acetaldehyde; L-Cysteine; D-Alanine; Putrescine; L-Histidine; L-Proline; Phenylpyruvate; L-Threonine; D-Glutamate; D-Aspartate; 5-Aminopentanoate; 2,5-Dioxopentanoate; D-Ornithine; N-Acetyl-L-glutamate; LL-2,6-Diaminoheptanedioate; meso-2,6-Diaminoheptanedioate; UDP-N-acetylmuramoyl-L-alanyl-D-glutamate; D-Lysine; D-Serine; D-Proline; D-Arginine; D-Cysteine; D-Glutamine; D-Threonine; D-Methionine; D-Alanyl-D-alanine; 5-Amino-2-oxopentanoic acid; Hydroxyproline; 4-Methylthio-2-oxobutanoic acid; Bacitracin; Cadaverine; D-Lombricine; 5-Oxo-D-proline; D-Phenylalanine; N-Phospho-D-lombricine; 6-Amino-2-oxohexanoate; 2-Amino-4-oxopentanoic acid; cis-4-Hydroxy-D-proline; 1-Pyrroline-2-carboxylate; 5-Guanidino-2-oxopentanoate; 5-D-Glutamyl-D-glutamyl-peptide; (2R,4S)-2,4-Diaminopentanoate; O-D-Alanyl-poly(ribitol phosphate); 1-Pyrroline-4-hydroxy-2-carboxylate; D-Alanyl-alanyl-poly(glycerolphosphate); (2R,5S)-2,5-Diaminohexanoate; N-Acetyl-D-phenylalanine; 2-Amino-5-oxohexanoate; Linatine; 2-Oxo-4-hydroxy-5-aminovalerate; Pyrrole-2-carboxylate; D-Histidine; Staphylopine; (2S)-2-Amino-4-{[(1R)-1-carboxy-2-(1H-imidazol-4-yl)ethyl]amino}butanoate; N-Acetyl-D-glutamate

Related pathways:
* Glycolysis / Gluconeogenesis; Citrate cycle (TCA cycle); Alanine, aspartate and glutamate metabolism; Glycine, serine and threonine metabolism; Cysteine and methionine metabolism; Lysine degradation; Arginine and proline metabolism; Histidine metabolism; Phenylalanine metabolism; Pyruvate metabolism
